Organism: Selaginella moellendorffii
Source: MapMan bin assignment (PLAZA 5.0)

Genes assigned to this bin (1):
- SMO337G0068

MapMan bin: RNA biosynthesis > transcriptional regulation > transcriptional co-regulator (Pirin)
Identifier: 15.5.54
Parent bin: RNA biosynthesis > transcriptional regulation
